Tetrahydrofolate interconversion in Bordetella genomosp. 8

Class: One-carbon metabolism. Proteins placed by automatic annotation (unreviewed entries).

Member: glycine hydroxymethyltransferase (EC 2.1.2.1). Genes: glyA (CAL12_24705, A0A1W6YSV5)
  (6R)-5,10-methylene-5,6,7,8-tetrahydrofolate + glycine + H2O = (6S)-5,6,7,8-tetrahydrofolate + L-serine [RHEA:15481]
Member: methylenetetrahydrofolate reductase (NADH) (EC 1.5.1.54); methylenetetrahydrofolate reductase [NAD(P)H] (EC 1.5.1.20). Genes: CAL12_26610 (A0A1W6YSG6)
  (6S)-5-methyl-5,6,7,8-tetrahydrofolate + NAD(+) = (6R)-5,10-methylene-5,6,7,8-tetrahydrofolate + NADH + H(+) [RHEA:19821]
Member: methylenetetrahydrofolate dehydrogenase (NADP(+)) (EC 1.5.1.5); methenyltetrahydrofolate cyclohydrolase (EC 3.5.4.9). Genes: folD (CAL12_06115, A0A1W6YHD6), folD (CAL12_11725, A0A1W6YK24)
  (6R)-5,10-methylene-5,6,7,8-tetrahydrofolate + NADP(+) = (6R)-5,10-methenyltetrahydrofolate + NADPH [RHEA:22812]
  (6R)-5,10-methenyltetrahydrofolate + H2O = (6R)-10-formyltetrahydrofolate + H(+) [RHEA:23700]
